A KEGG organism pathway
Organism: Pandoraea faecigallinarum (Prokaryotes > Bacteria > Betaproteobacteria > Pandoraea)
Derived from the reference map by orthology, which does not show that the pathway is active here.

[Reaction sequence 1]
(1) 5-Phospho-alpha-D-ribose 1-diphosphate + L-Glutamine => 5-Phosphoribosylamine. 5-Phosphoribosylamine + Diphosphate + L-Glutamate <=> L-Glutamine + 5-Phospho-alpha-D-ribose 1-diphosphate + H2O (R01072, EC 2.4.2.14). Catalysed by amidophosphoribosyltransferase: AB870_20075.
(2) 5-Phosphoribosylamine => 5'-Phosphoribosylglycinamide. ATP + 5-Phosphoribosylamine + Glycine <=> ADP + Orthophosphate + 5'-Phosphoribosylglycinamide (R04144, EC 6.3.4.13). Catalysed by phosphoribosylamine---glycine ligase: AB870_05780.
(3) 5'-Phosphoribosylglycinamide => 5'-Phosphoribosyl-N-formylglycinamide. 10-Formyltetrahydrofolate + 5'-Phosphoribosylglycinamide <=> Tetrahydrofolate + 5'-Phosphoribosyl-N-formylglycinamide (R04325, EC 2.1.2.2). Catalysed by phosphoribosylglycinamide formyltransferase 1: AB870_06265. Alternatively: Formate + ATP + 5'-Phosphoribosylglycinamide <=> ADP + Orthophosphate + 5'-Phosphoribosyl-N-formylglycinamide (R06974, EC 6.3.1.21). Catalysed by phosphoribosylglycinamide formyltransferase 2: AB870_20680.
(4) 5'-Phosphoribosyl-N-formylglycinamide => 2-(Formamido)-N1-(5'-phosphoribosyl)acetamidine. ATP + 5'-Phosphoribosyl-N-formylglycinamide + L-Glutamine + H2O <=> ADP + Orthophosphate + 2-(Formamido)-N1-(5'-phosphoribosyl)acetamidine + L-Glutamate (R04463, EC 6.3.5.3). Catalysed by phosphoribosylformylglycinamidine synthase: AB870_00795.
(5) 2-(Formamido)-N1-(5'-phosphoribosyl)acetamidine => Aminoimidazole ribotide. ATP + 2-(Formamido)-N1-(5'-phosphoribosyl)acetamidine <=> ADP + Orthophosphate + Aminoimidazole ribotide (R04208, EC 6.3.3.1). Catalysed by phosphoribosylformylglycinamidine cyclo-ligase: AB870_06580.
(6) Aminoimidazole ribotide => 5-Carboxyamino-1-(5-phospho-D-ribosyl)imidazole. ATP + Aminoimidazole ribotide + HCO3- <=> ADP + Orthophosphate + 5-Carboxyamino-1-(5-phospho-D-ribosyl)imidazole (R07404, EC 6.3.4.18). Catalysed by 5-(carboxyamino)imidazole ribonucleotide synthase: AB870_05070.
(7) 5-Carboxyamino-1-(5-phospho-D-ribosyl)imidazole <=> 1-(5-Phospho-D-ribosyl)-5-amino-4-imidazolecarboxylate (R07405, EC 5.4.99.18). Catalysed by 5-(carboxyamino)imidazole ribonucleotide mutase: AB870_05075.
(8) 1-(5-Phospho-D-ribosyl)-5-amino-4-imidazolecarboxylate <=> 1-(5'-Phosphoribosyl)-5-amino-4-(N-succinocarboxamide)-imidazole. ATP + 1-(5-Phospho-D-ribosyl)-5-amino-4-imidazolecarboxylate + L-Aspartate <=> ADP + Orthophosphate + 1-(5'-Phosphoribosyl)-5-amino-4-(N-succinocarboxamide)-imidazole (R04591, EC 6.3.2.6). Catalysed by phosphoribosylaminoimidazole-succinocarboxamide synthase: AB870_05080.
(9) 1-(5'-Phosphoribosyl)-5-amino-4-(N-succinocarboxamide)-imidazole <=> 1-(5'-Phosphoribosyl)-5-amino-4-imidazolecarboxamide. 1-(5'-Phosphoribosyl)-5-amino-4-(N-succinocarboxamide)-imidazole <=> Fumarate + 1-(5'-Phosphoribosyl)-5-amino-4-imidazolecarboxamide (R04559, EC 4.3.2.2). Catalysed by adenylosuccinate lyase: AB870_15770.
(10) 1-(5'-Phosphoribosyl)-5-amino-4-imidazolecarboxamide => 1-(5'-Phosphoribosyl)-5-formamido-4-imidazolecarboxamide. 10-Formyltetrahydrofolate + 1-(5'-Phosphoribosyl)-5-amino-4-imidazolecarboxamide <=> Tetrahydrofolate + 1-(5'-Phosphoribosyl)-5-formamido-4-imidazolecarboxamide (R04560, EC 2.1.2.3). Catalysed by phosphoribosylaminoimidazolecarboxamide formyltransferase / IMP cyclohydrolase: AB870_08110.
(11) 1-(5'-Phosphoribosyl)-5-formamido-4-imidazolecarboxamide <=> IMP. IMP + H2O <=> 1-(5'-Phosphoribosyl)-5-formamido-4-imidazolecarboxamide (R01127, EC 3.5.4.10). Catalysed by phosphoribosylaminoimidazolecarboxamide formyltransferase / IMP cyclohydrolase: AB870_08110.

[Reaction sequence 2 (genes listed for only part of it)]
(1) AMP => IMP. Reaction R00181. No gene is listed for this step.
(2) IMP => Inosine. IMP + H2O <=> Inosine + Orthophosphate (R01126, EC 3.1.3.5). Catalysed by 5'-nucleotidase: AB870_15290; 5'/3'-nucleotidase: AB870_20360.
(3) From the substrate of step 1: AMP => Adenosine. AMP + H2O <=> Adenosine + Orthophosphate (R00183, EC 3.1.3.5). Catalysed by 5'-nucleotidase: AB870_15290; 5'/3'-nucleotidase: AB870_20360.
(4) Adenosine => Inosine. Adenosine + H2O <=> Inosine + Ammonia (R01560, EC 3.5.4.4). Catalysed by purine-nucleoside/S-methyl-5'-thioadenosine phosphorylase / adenosine deaminase: AB870_01250.
(5) Inosine <=> Hypoxanthine. Inosine + Orthophosphate <=> Hypoxanthine + alpha-D-Ribose 1-phosphate (R01863, EC 2.4.2.1). Catalysed by purine-nucleoside/S-methyl-5'-thioadenosine phosphorylase / adenosine deaminase: AB870_01250; purine/pyrimidine-nucleoside phosphorylase: AB870_06470.
(6) Hypoxanthine => Xanthine. Hypoxanthine + NAD+ + H2O <=> Xanthine + NADH + H+ (R01768, EC 1.17.1.4). Catalysed by xanthine dehydrogenase small subunit: AB870_03905; xanthine dehydrogenase large subunit: AB870_03910.
(7) Xanthine => Urate. Xanthine + NAD+ + H2O <=> Urate + NADH + H+ (R02103, EC 1.17.1.4). Catalysed by xanthine dehydrogenase small subunit: AB870_03905; xanthine dehydrogenase large subunit: AB870_03910.

[Reaction sequence 3]
(1) IMP => Xanthosine 5'-phosphate. IMP + NAD+ + H2O <=> Xanthosine 5'-phosphate + NADH + H+ (R01130, EC 1.1.1.205). Catalysed by IMP dehydrogenase: AB870_21615.
(2) Xanthosine 5'-phosphate => GMP. ATP + Xanthosine 5'-phosphate + Ammonia <=> AMP + Diphosphate + GMP (R01230, EC 6.3.5.2). Catalysed by GMP synthase (glutamine-hydrolysing): AB870_01265, AB870_21625. Alternatively: ATP + Xanthosine 5'-phosphate + L-Glutamine + H2O <=> AMP + Diphosphate + GMP + L-Glutamate (R01231, EC 6.3.5.2). Catalysed by GMP synthase (glutamine-hydrolysing): AB870_01265, AB870_21625.
(3) GMP <=> GDP. ATP + GMP <=> ADP + GDP (R00332, EC 2.7.4.8). Catalysed by guanylate kinase: AB870_02110.
(4) GDP <=> GTP. ATP + GDP <=> ADP + GTP (R00330, EC 2.7.4.6). Catalysed by nucleoside-diphosphate kinase: AB870_20395.

[Reaction sequence 4]
(1) IMP => N6-(1,2-Dicarboxyethyl)-AMP. GTP + IMP + L-Aspartate <=> GDP + Orthophosphate + N6-(1,2-Dicarboxyethyl)-AMP (R01135, EC 6.3.4.4). Catalysed by adenylosuccinate synthase: AB870_13885, AB870_20465.
(2) N6-(1,2-Dicarboxyethyl)-AMP => AMP. N6-(1,2-Dicarboxyethyl)-AMP <=> Fumarate + AMP (R01083, EC 4.3.2.2). Catalysed by adenylosuccinate lyase: AB870_15770.
(3) AMP <=> ADP. ATP + AMP <=> 2 ADP (R00127, EC 2.7.4.3). Catalysed by adenylate kinase: AB870_06430.
(4) ADP <=> ATP. ATP + NDP <=> ADP + Nucleoside triphosphate (R00331, EC 2.7.4.6). Catalysed by nucleoside-diphosphate kinase: AB870_20395.

[Reaction sequence 5]
(1) ADP => dADP. dADP + Thioredoxin disulfide + H2O <=> Thioredoxin + ADP (R02017, EC 1.17.4.1). Catalysed by ribonucleoside-diphosphate reductase alpha chain: AB870_08370; ribonucleoside-diphosphate reductase beta chain: AB870_08360.
(2) dADP <=> dATP. ATP + dADP <=> ADP + dATP (R01137, EC 2.7.4.6). Catalysed by nucleoside-diphosphate kinase: AB870_20395.
(3) New starting compound: GDP => dGDP. dGDP + Thioredoxin disulfide + H2O <=> GDP + Thioredoxin (R02019, EC 1.17.4.1). Catalysed by ribonucleoside-diphosphate reductase alpha chain: AB870_08370; ribonucleoside-diphosphate reductase beta chain: AB870_08360.
(4) dGDP <=> dGTP. ATP + dGDP <=> ADP + dGTP (R01857, EC 2.7.4.6). Catalysed by nucleoside-diphosphate kinase: AB870_20395.
(5) New starting compound: CDP => dCDP. dCDP + Thioredoxin disulfide + H2O <=> Thioredoxin + CDP (R02024, EC 1.17.4.1). Catalysed by ribonucleoside-diphosphate reductase alpha chain: AB870_08370; ribonucleoside-diphosphate reductase beta chain: AB870_08360.
(6) dCDP => dCTP. ATP + dCDP <=> ADP + dCTP (R02326, EC 2.7.4.6). Catalysed by nucleoside-diphosphate kinase: AB870_20395.
(7) New starting compound: UDP => dUDP. dUDP + Thioredoxin disulfide + H2O <=> Thioredoxin + UDP (R02018, EC 1.17.4.1). Catalysed by ribonucleoside-diphosphate reductase alpha chain: AB870_08370; ribonucleoside-diphosphate reductase beta chain: AB870_08360.
(8) dUDP => dUTP. ATP + dUDP <=> ADP + dUTP (R02331, EC 2.7.4.6). Catalysed by nucleoside-diphosphate kinase: AB870_20395.

[Reaction sequence 6]
(1) GMP => Guanosine. GMP + H2O <=> Guanosine + Orthophosphate (R01227, EC 3.1.3.5). Catalysed by 5'-nucleotidase: AB870_15290; 5'/3'-nucleotidase: AB870_20360.
(2) Guanosine <=> Guanine. Guanosine + Orthophosphate <=> Guanine + alpha-D-Ribose 1-phosphate (R02147, EC 2.4.2.1). Catalysed by purine-nucleoside/S-methyl-5'-thioadenosine phosphorylase / adenosine deaminase: AB870_01250; purine/pyrimidine-nucleoside phosphorylase: AB870_06470.
(3) Guanine => Xanthine. Guanine + H2O <=> Xanthine + Ammonia (R01676, EC 3.5.4.3). Catalysed by guanine deaminase: AB870_03930.
(4) Xanthine => Urate. Reaction R02103 (AB870_03905, AB870_03910), as in step 7 of reaction sequence 2.

[Reaction sequence 7 (genes listed for only part of it)]
(1) Xanthine => Urate. Reaction R02103 (AB870_03905, AB870_03910), as in step 7 of reaction sequence 2.
(2) Urate => 5-Hydroxyisourate. Urate + NADH + H+ + Oxygen <=> 5-Hydroxyisourate + NAD+ + H2O (R09514, EC 1.14.13.113). Catalysed by FAD-dependent urate hydroxylase: AB870_05305.
(3) 5-Hydroxyisourate => 5-Hydroxy-2-oxo-4-ureido-2,5-dihydro-1H-imidazole-5-carboxylate. Reaction R06601. No gene is listed for this step.
(4) 5-Hydroxy-2-oxo-4-ureido-2,5-dihydro-1H-imidazole-5-carboxylate => (S)-Allantoin. 5-Hydroxy-2-oxo-4-ureido-2,5-dihydro-1H-imidazole-5-carboxylate <=> (S)-Allantoin + CO2 (R06604, EC 4.1.1.97). Catalysed by 2-oxo-4-hydroxy-4-carboxy-5-ureidoimidazoline decarboxylase: AB870_21700.
(5) (S)-Allantoin <=> Allantoate. (S)-Allantoin + H2O <=> Allantoate (R02425, EC 3.5.2.5). Catalysed by allantoinase: AB870_21695.
(6) Allantoate <=> Urea. Allantoate + H2O <=> (S)-Ureidoglycolate + Urea (R02422, EC 3.5.3.4). Catalysed by allantoicase: AB870_03375, AB870_21705.

[Further reactions]
  D-Ribose 5-phosphate => 5-Phospho-alpha-D-ribose 1-diphosphate. ATP + D-Ribose 5-phosphate <=> AMP + 5-Phospho-alpha-D-ribose 1-diphosphate (R01049, EC 2.7.6.1). Catalysed by ribose-phosphate pyrophosphokinase: AB870_14085.
  1-(5'-Phosphoribosyl)-5-amino-4-imidazolecarboxamide <=> 5-Amino-4-imidazolecarboxyamide. 1-(5'-Phosphoribosyl)-5-amino-4-imidazolecarboxamide + Diphosphate <=> 5-Amino-4-imidazolecarboxyamide + 5-Phospho-alpha-D-ribose 1-diphosphate (R04378, EC 2.4.2.7). Catalysed by adenine phosphoribosyltransferase: AB870_14180.
  AMP => Adenine. AMP + H2O <=> Adenine + D-Ribose 5-phosphate (R00182, EC 3.2.2.4). Catalysed by AMP nucleosidase: AB870_16930.
  Adenine => Hypoxanthine. Adenine + H2O <=> Hypoxanthine + Ammonia (R01244, EC 3.5.4.2). Catalysed by adenine deaminase: AB870_03920.
  Hypoxanthine => IMP. IMP + Diphosphate <=> Hypoxanthine + 5-Phospho-alpha-D-ribose 1-diphosphate (R01132, EC 2.4.2.8). Catalysed by hypoxanthine phosphoribosyltransferase: AB870_08400.
  dAMP <=> dADP. ATP + dAMP <=> ADP + dADP (R01547, EC 2.7.4.3). Catalysed by adenylate kinase: AB870_06430.
  dAMP <=> Deoxyadenosine. dAMP + H2O <=> Deoxyadenosine + Orthophosphate (R02088, EC 3.1.3.5). Catalysed by 5'-nucleotidase: AB870_15290; 5'/3'-nucleotidase: AB870_20360.
  AMP <=> Adenine. AMP + Diphosphate <=> Adenine + 5-Phospho-alpha-D-ribose 1-diphosphate (R00190, EC 2.4.2.7). Catalysed by adenine phosphoribosyltransferase: AB870_14180.
  Adenosine <=> AMP. ATP + Adenosine <=> ADP + AMP (R00185, EC 2.7.1.20). Catalysed by adenosine kinase: AB870_08345.
  Adenosine <=> Adenine. Adenosine + Orthophosphate <=> Adenine + alpha-D-Ribose 1-phosphate (R01561, EC 2.4.2.1). Catalysed by purine-nucleoside/S-methyl-5'-thioadenosine phosphorylase / adenosine deaminase: AB870_01250; purine/pyrimidine-nucleoside phosphorylase: AB870_06470.
  Xanthine => Xanthosine 5'-phosphate. Xanthosine 5'-phosphate + Diphosphate <=> Xanthine + 5-Phospho-alpha-D-ribose 1-diphosphate (R02142, EC 2.4.2.8). Catalysed by hypoxanthine phosphoribosyltransferase: AB870_08400.
  Xanthosine 5'-phosphate => Xanthosine. Xanthosine 5'-phosphate + H2O <=> Xanthosine + Orthophosphate (R02719, EC 3.1.3.5). Catalysed by 5'-nucleotidase: AB870_15290; 5'/3'-nucleotidase: AB870_20360.
  Xanthosine <=> Xanthine. Xanthosine + Orthophosphate <=> Xanthine + alpha-D-Ribose 1-phosphate (R02297, EC 2.4.2.1). Catalysed by purine/pyrimidine-nucleoside phosphorylase: AB870_06470.
  (S)-Ureidoglycine => (S)-Ureidoglycolate. (S)-Ureidoglycine + H2O <=> (S)-Ureidoglycolate + Ammonia (R05554, EC 3.5.3.26). Catalysed by (S)-ureidoglycine aminohydrolase: AB870_23130.
  (S)-Ureidoglycolate <=> Urea + Glyoxylate. (S)-Ureidoglycolate <=> Glyoxylate + Urea (R00776, EC 4.3.2.3). Catalysed by ureidoglycolate lyase: AB870_03380, AB870_21710.
  Urea => HCO3- + Ammonia. Urea + 2 H2O <=> HCO3- + 2 Ammonia (R13420, EC 3.5.1.5). Catalysed by urease subunit alpha: AB870_12810; urease subunit beta: AB870_12815; urease subunit gamma: AB870_12825.
  Oxamate => Oxalate + Ammonia. Oxamate + H2O <=> Oxalate + Ammonia (R11617, EC 3.5.1.126). Catalysed by oxamate amidohydrolase: AB870_23140.
  P1,P4-Bis(5'-adenosyl)tetraphosphate => ADP. P1,P4-Bis(5'-adenosyl)tetraphosphate + H2O <=> 2 ADP (R00125, EC 3.6.1.41). Catalysed by bis(5'-nucleosyl)-tetraphosphatase (symmetrical): AB870_07730.
  3',5'-Cyclic AMP => AMP. 3',5'-Cyclic AMP + H2O <=> AMP (R00191, EC 3.1.4.53). Catalysed by 3',5'-cyclic-AMP phosphodiesterase: AB870_04030, AB870_21835.
  Guanine => GMP. GMP + Diphosphate <=> Guanine + 5-Phospho-alpha-D-ribose 1-diphosphate (R01229, EC 2.4.2.8). Catalysed by hypoxanthine phosphoribosyltransferase: AB870_08400.
  dGTP => dGMP. dGTP + H2O <=> dGMP + Diphosphate (R01855, EC 3.6.1.-). Catalysed by XTP/dITP diphosphohydrolase: AB870_02125.
  dGMP <=> Deoxyguanosine. dGMP + H2O <=> Deoxyguanosine + Orthophosphate (R01968, EC 3.1.3.5). Catalysed by 5'-nucleotidase: AB870_15290; 5'/3'-nucleotidase: AB870_20360.
  dGMP <=> dGDP. ATP + dGMP <=> ADP + dGDP (R02090, EC 2.7.4.8). Catalysed by guanylate kinase: AB870_02110.
  N6-Succino-2-amino-2'-deoxyadenylate => dZMP. N6-Succino-2-amino-2'-deoxyadenylate <=> dZMP + Fumarate (R12851, EC 4.3.2.2). Catalysed by adenylosuccinate lyase: AB870_15770.
  dZMP => dZDP. dZMP + ATP <=> dZDP + ADP (R12852, EC 2.7.4.8). Catalysed by guanylate kinase: AB870_02110.
  dZDP => dZTP. dZDP + ATP <=> dZTP + ADP (R12853, EC 2.7.4.6). Catalysed by nucleoside-diphosphate kinase: AB870_20395.
  dGTP => Deoxyguanosine. dGTP + H2O <=> Deoxyguanosine + Triphosphate (R01856, EC 3.1.5.1). Catalysed by dGTPase: AB870_09635.
  GTP => Guanosine 3'-diphosphate 5'-triphosphate. ATP + GTP <=> AMP + Guanosine 3'-diphosphate 5'-triphosphate (R00429, EC 2.7.6.5). Catalysed by GTP pyrophosphokinase: AB870_01705; GTP diphosphokinase / guanosine-3',5'-bis(diphosphate) 3'-diphosphatase: AB870_02100.
  Guanosine 3'-diphosphate 5'-triphosphate <=> Guanosine 3',5'-bis(diphosphate). Guanosine 3'-diphosphate 5'-triphosphate + H2O <=> Guanosine 3',5'-bis(diphosphate) + Orthophosphate (R03409, EC 3.6.1.11, 3.6.1.40). Catalysed by exopolyphosphatase / guanosine-5'-triphosphate,3'-diphosphate pyrophosphatase: AB870_03255.
  Guanosine 3',5'-bis(diphosphate) <=> GDP. Guanosine 3',5'-bis(diphosphate) + H2O <=> GDP + Diphosphate (R00336, EC 3.1.7.2). Catalysed by GTP diphosphokinase / guanosine-3',5'-bis(diphosphate) 3'-diphosphatase: AB870_02100.
  IDP <=> ITP. ATP + IDP <=> ADP + ITP (R00722, EC 2.7.4.6). Catalysed by nucleoside-diphosphate kinase: AB870_20395.
  ITP => IMP. ITP + H2O <=> IMP + Diphosphate (R00720, EC 3.6.1.66). Catalysed by XTP/dITP diphosphohydrolase: AB870_02125.
  ADP-ribose => D-Ribose 5-phosphate. ADP-ribose + H2O <=> AMP + D-Ribose 5-phosphate (R01054, EC 3.6.1.13, 3.6.1.-). Catalysed by ADP-ribose diphosphatase: AB870_19835.
  alpha-D-Ribose 1-phosphate <=> D-Ribose 5-phosphate (R01057, EC 5.4.2.2). Catalysed by phosphomannomutase / phosphoglucomutase: AB870_07700.
  XTP => Xanthosine 5'-phosphate. XTP + H2O <=> Xanthosine 5'-phosphate + Diphosphate (R02720, EC 3.6.1.66). Catalysed by XTP/dITP diphosphohydrolase: AB870_02125.
  dIDP <=> dITP. ATP + dIDP <=> ADP + dITP (R03530, EC 2.7.4.6). Catalysed by nucleoside-diphosphate kinase: AB870_20395.
  dITP => 2'-Deoxyinosine 5'-phosphate. dITP + H2O <=> 2'-Deoxyinosine 5'-phosphate + Diphosphate (R03531, EC 3.6.1.66). Catalysed by XTP/dITP diphosphohydrolase: AB870_02125.
  3'-AMP => Adenosine. 3'-AMP + H2O <=> Adenosine + Orthophosphate (R01562, EC 3.1.3.6). Catalysed by 5'/3'-nucleotidase: AB870_20360.
  Guanosine 3'-phosphate => Guanosine. Guanosine 3'-phosphate + H2O <=> Guanosine + Orthophosphate (R02148, EC 3.1.3.6). Catalysed by 5'/3'-nucleotidase: AB870_20360.
  Sulfate => Adenylyl sulfate. ATP + Sulfate <=> Diphosphate + Adenylyl sulfate (R00529, EC 2.7.7.4). Catalysed by sulfate adenylyltransferase subunit 1: AB870_17220; sulfate adenylyltransferase subunit 2: AB870_17215.

This pathway is Purine metabolism - Pandoraea faecigallinarum.
KEGG pathway pfg00230
Class: Metabolism > Nucleotide metabolism

[Modules complete in this genome]
  De novo purine biosynthesis, PRPP + glutamine => IMP (M00048)
  Adenine ribonucleotide biosynthesis, IMP => ADP,ATP (M00049)
  Guanine ribonucleotide biosynthesis, IMP => GDP,GTP (M00050)
  Deoxyribonucleotide biosynthesis, ADP/GDP/CDP/UDP => dATP/dGTP/dCTP/dUTP (M00053)
  PRPP biosynthesis, ribose-5P => PRPP (M00005)
  Guanine ribonucleotide degradation, GMP => Urate (M00959)
  Adenine ribonucleotide degradation, AMP => Urate (M00958)
